L-ascorbate biosynthesis in Amycolatopsis vastitatis

Class: Cofactor biosynthesis. Proteins placed by automatic annotation (unreviewed entries).

Other members. Genes: CF165_02200 (A0A229TJG7)
